Pathway: Glyoxylate and dicarboxylate metabolism - Raja brachyura (blonde ray)
KEGG pathway rbra00630
Organism: Raja brachyura (blonde ray)
The steps and any description are KEGG's general ones. This genome's genes are matched to them by orthology.
Only part of this genome's gene assignments is listed here.
Class: Metabolism > Carbohydrate metabolism

Reactions
* Propanoyl-CoA => (S)-Methylmalonyl-CoA. ATP + Propanoyl-CoA + HCO3- <=> ADP + Orthophosphate + (S)-Methylmalonyl-CoA (R01859, EC 6.4.1.3). Catalysed by propionyl-CoA carboxylase beta subunit: pccb (145374050).
* (R)-Methylmalonyl-CoA <=> Succinyl-CoA (R00833, EC 5.4.99.2). Catalysed by methylmalonyl-CoA mutase: mmut (145367594).
* Hydroxypyruvate => D-Glycerate. D-Glycerate + NAD+ <=> Hydroxypyruvate + NADH + H+ (R01388, EC 1.1.1.81). Catalysed by glyoxylate/hydroxypyruvate reductase: LOC145365719 (145365719).
* Hydroxypyruvate => D-Glycerate. D-Glycerate + NADP+ <=> Hydroxypyruvate + NADPH + H+ (R01392, EC 1.1.1.79, 1.1.1.81). Catalysed by glyoxylate/hydroxypyruvate reductase: LOC145365719.
* Glycine => Ammonia. Glycine + Tetrahydrofolate + NAD+ <=> 5,10-Methylenetetrahydrofolate + Ammonia + CO2 + NADH + H+ (R01221, EC 1.4.1.27). Catalysed by dihydrolipoyl dehydrogenase: dld (145377059).
* Citrate <=> cis-Aconitate. Citrate <=> cis-Aconitate + H2O (R01325, EC 4.2.1.3). Catalysed by aconitate hydratase: aco1 (145365808), aco2 (145386976).
* cis-Aconitate <=> Isocitrate. Isocitrate <=> cis-Aconitate + H2O (R01900, EC 4.2.1.3). Catalysed by aconitate hydratase: aco1, aco2.
* (S)-Malate <=> Oxaloacetate. (S)-Malate + NAD+ <=> Oxaloacetate + NADH + H+ (R00342, EC 1.1.1.37). Catalysed by malate dehydrogenase: mdh2 (145380714).
* Glycolate <=> Glyoxylate. Glycolate + NADP+ <=> Glyoxylate + NADPH + H+ (R00465, EC 1.1.1.79). Catalysed by glyoxylate/hydroxypyruvate reductase: LOC145365719.
* Acetate => Acetyl-CoA. ATP + Acetate + CoA <=> AMP + Diphosphate + Acetyl-CoA (R00235, EC 6.2.1.1). Catalysed by acetyl-CoA synthetase: acss2 (145378345).
